GA12 biosynthesis

Organism: Phaseolus vulgaris
Source: Plant Reactome R-PVU-1119557; GO: gibberellin 12 biosynthetic process (GO:0033470)

Inferred computationally, by protein orthology, from the curated rice pathway; names of forms and residue numbers follow that pathway's proteins.

Parent pathway: Hormone signaling, transport, and metabolism

Steps in order:

1. Ent-kaurene oxidase
Equation: ent-kaur-16-ene + O2 + NADPH + H+ → H2O + NADP+ + ent-kaur-16-en-19-ol
Compartment: cytosol
Where:
  ent-kaur-16-ene = ent-kaurene
Next: step 2

2. ent-kaur-16-en-19-ol+NADPH+H++O2->ent-kaur-16-en-19-al+NADP++H2O
Equation: ent-kaur-16-en-19-ol + NADPH + H+ + O2 → ent-kaur-16-en-19-al + NADP+ + H2O
Compartment: cytosol
Next: step 3

3. ent-kaur-16-en-19-al+NADPH+H++O2->ent-kaurenoate+NADP++H2O
Equation: ent-kaur-16-en-19-al + NADPH + H+ + O2 → ent-kaurenoate + NADP+ + H2O
Compartment: cytosol
Catalysed by: GA3 [endoplasmic reticulum membrane], ent-kaurene oxidase activity (EC 1.14.14.86)
Where:
  ent-kaurenoate = ent-kaur-16-en-19-oic acid
Next: step 4

4. Ent-kaurenoic acid oxidase
Equation: ent-kaurenoate + O2 + NADPH + H+ → ent-7-alpha-hydroxykaurenoate + H2O + NADP+
Compartment: cytosol
Catalysed by: Homologues of Ent-kaurenoic acid oxidase (LOC_OS06G02019.1), ent-kaurenoic acid monooxygenase activity (EC 1.14.14.107)
Where:
  ent-7-alpha-hydroxykaurenoate = ent-7alpha-hydroxykaur-16-en-19-oic acid
  Homologues of Ent-kaurenoic acid oxidase (LOC_OS06G02019.1) = any of LOC137831988, LOC137831989
Next: step 5

5. ent-7-alpha-hydroxykaurenoate+NADPH+H++O2->GA12-aldehyde+NADP++H2O
Equation: ent-7-alpha-hydroxykaurenoate + NADPH + H+ + O2 → GA12-aldehyde + NADP+ + H2O
Compartment: cytosol
Catalysed by: Homologues of Ent-kaurenoic acid oxidase (LOC_OS06G02019.1), obsolete ent-7-alpha-hydroxykaurenoate oxidase activity
Where:
  GA12-aldehyde = gibberellin A12 aldehyde
Next: step 6

6. GA12-aldehyde+NADPH+O2->GA12+NADP++H2O
Equation: GA12-aldehyde + NADPH + H+ + O2 → GA12 + NADP+ + H2O
Compartment: cytosol
Catalysed by: Homologues of Ent-kaurenoic acid oxidase (LOC_OS06G02019.1), obsolete gibberellin 12-aldehyde oxidase activity
Where:
  GA12 = gibberellin A12

Members (3): GA3, LOC137831988, LOC137831989